# Carbohydrate metabolism > sucrose metabolism > biosynthesis

Organism: Aegilops tauschii
Source: MapMan bin assignment (PLAZA 5.0)

Carbohydrate metabolism > sucrose metabolism > biosynthesis > cytosolic triose-phosphate isomerase (1):
AET3Gv20162000

Carbohydrate metabolism > sucrose metabolism > biosynthesis > cytosolic fructose-bisphosphate aldolase (2):
- AET3Gv20867300
- AET7Gv20933400

Carbohydrate metabolism > sucrose metabolism > biosynthesis > cytosolic fructose-1,6-bisphosphatase (3):
AET3Gv20842900 AET1Gv20660700 AET1Gv20658700

Carbohydrate metabolism > sucrose metabolism > biosynthesis > cytosolic phosphoglucose isomerase (1):
- AET1Gv20088000

Carbohydrate metabolism > sucrose metabolism > biosynthesis > cytosolic phosphoglucomutase (1):
AET4Gv20094300

Carbohydrate metabolism > sucrose metabolism > biosynthesis > cytosolic UDP-glucose pyrophosphorylase (2):
- AET5Gv20821100
- AET6Gv20128800

Carbohydrate metabolism > sucrose metabolism > biosynthesis > sucrose-phosphate synthase (5):
AET3Gv20028500, AET3Gv20947500, AET4Gv20188200, AET6Gv20372200, AET7Gv21266800

Carbohydrate metabolism > sucrose metabolism > biosynthesis > sucrose-phosphate phosphatase (2):
AET5Gv20005800, AET1Gv20220800

Identifier: 3.1.2
Parent bin: Carbohydrate metabolism > sucrose metabolism
Child terms with annotated genes: Carbohydrate metabolism > sucrose metabolism > biosynthesis > cytosolic triose-phosphate isomerase (1); Carbohydrate metabolism > sucrose metabolism > biosynthesis > cytosolic fructose-bisphosphate aldolase (2); Carbohydrate metabolism > sucrose metabolism > biosynthesis > cytosolic fructose-1,6-bisphosphatase (3); Carbohydrate metabolism > sucrose metabolism > biosynthesis > cytosolic phosphoglucose isomerase (1); Carbohydrate metabolism > sucrose metabolism > biosynthesis > cytosolic phosphoglucomutase (1); Carbohydrate metabolism > sucrose metabolism > biosynthesis > cytosolic UDP-glucose pyrophosphorylase (2); Carbohydrate metabolism > sucrose metabolism > biosynthesis > sucrose-phosphate synthase (5); Carbohydrate metabolism > sucrose metabolism > biosynthesis > sucrose-phosphate phosphatase (2)
